(R)-pantothenate biosynthesis in Catellatospora bangladeshensis

Class: Cofactor biosynthesis. Proteins placed by automatic annotation (unreviewed entries).

Sub-pathway: (R)-pantoate from 3-methyl-2-oxobutanoate
Step 1 of 2: 3-methyl-2-oxobutanoate hydroxymethyltransferase (EC 2.1.2.11). Genes: panB (Cba03nite_51260, A0A8J3JF28)
  (6R)-5,10-methylene-5,6,7,8-tetrahydrofolate + 3-methyl-2-oxobutanoate + H2O = 2-dehydropantoate + (6S)-5,6,7,8-tetrahydrofolate [RHEA:11824]
Step 2 of 2: 2-dehydropantoate 2-reductase (EC 1.1.1.169). Genes: Cba03nite_56310 (A0A8J3NKR0)
  (R)-pantoate + NADP(+) = 2-dehydropantoate + NADPH + H(+) [RHEA:16233]

Sub-pathway: beta-alanine from L-aspartate
Step 1 of 1: aspartate 1-decarboxylase (EC 4.1.1.11). Genes: panD_2 (Cba03nite_27390, A0A8J3JLZ4), panD_1 (Cba03nite_21290, A0A8J3NJT6)
  L-aspartate + H(+) = beta-alanine + CO2 [RHEA:19497]

Sub-pathway: (R)-pantothenate from (R)-pantoate and beta-alanine
Step 1 of 1: pantoate--beta-alanine ligase (AMP-forming) (EC 6.3.2.1). Genes: panC (Cba03nite_27380, A0A8J3JEY8)
  (R)-pantoate + beta-alanine + ATP = (R)-pantothenate + AMP + diphosphate + H(+) [RHEA:10912]
